Protein sumoylation in Lates calcarifer

Class: Protein modification. Proteins placed by automatic annotation (unreviewed entries).

Other members. Genes: LOC108887872 (A0A4W6BR95), PIAS4 (A0A4W6CH08), PIAS1 (A0A4W6DPP9), PIAS2 (A0A4W6E4Q8), UBA2 (A0A4W6EEB9), nsmce2 (A0A4W6EH35)
